# Chromatin organisation > organelle machinery > SWI-B chromatin-remodeling complexes

Organism: Carpinus fangiana
Source: MapMan bin assignment (PLAZA 5.0)

Chromatin organisation > organelle machinery > SWI-B chromatin-remodeling complexes > component SWIB (3):
- Cfa003700
- Cfa004619
- Cfa012293

Identifier: 12.6.1
Parent bin: Chromatin organisation > organelle machinery
Child terms with annotated genes: Chromatin organisation > organelle machinery > SWI-B chromatin-remodeling complexes > component SWIB (3)
